Phosphatidylethanolamine biosynthesis in Paludibacter propionicigenes WB4

Class: Phospholipid metabolism. Proteins placed by automatic annotation (unreviewed entries).

Sub-pathway: phosphatidylethanolamine from CDP-diacylglycerol
Step 2 of 2: phosphatidylserine decarboxylase (EC 4.1.1.65). Genes: psd (Palpr_2193, E4T6I5)
  a 1,2-diacyl-sn-glycero-3-phospho-L-serine + H(+) = a 1,2-diacyl-sn-glycero-3-phosphoethanolamine + CO2 [RHEA:20828]
